Translation factors in Staphylococcus haemolyticus JCSC1435

Genome GCF_000009865.1 (Bacilli); 10 of 21 orthologous groups present.

- TufA, Translation elongation factor EF-Tu, a GTPase (COG0050): SH_RS11840 (WP_011276713.1, 394 aa)
- Pth, Peptidyl-tRNA hydrolase (COG0193; EC 3.1.1.29): SH_RS12150 (WP_011276759.1, 190 aa)
  an N-acyl-L-alpha-aminoacyl-tRNA + H2O = an N-acyl-L-amino acid + a tRNA + H(+)
- PrfA, Protein chain release factor RF1 (COG0216): SH_RS04335 (WP_011275228.1, 358 aa)
- Efp, Translation elongation factor P (EF-P)/translation initiation factor 5A (eIF-5A) (COG0231): SH_RS06775 (WP_011275683.1, 185 aa)
- Tsf, Translation elongation factor EF-Ts (COG0264): SH_RS08070 (WP_011275943.1, 292 aa)
- InfC, Translation initiation factor IF-3 (COG0290): SH_RS06085 (WP_037569829.1, 175 aa)
- FusA, Translation elongation factor EF-G, a GTPase (COG0480): SH_RS11845 (WP_011276714.1, 693 aa)
- InfB, Translation initiation factor IF-2, a GTPase (COG0532): SH_RS08010 (WP_011275931.1, 716 aa)
- PrfB, Protein chain release factor PrfB (COG1186): SH_RS10350 (WP_141738632.1, 371 aa)
- PrfC, Peptide chain release factor RF-3 (COG4108): SH_RS09430 (WP_011276209.1, 520 aa)
Not found in this genome: SUI1 (COG0023), InfA (COG0361), SUI2 (COG1093), GCD2 (COG1184), eRF1 (COG1503), GCD7 (COG1601), TIF6 (COG1976), EFB1 (COG2092), SelB (COG3276), TEF1 (COG5256), GCD11 (COG5257)
